Cellular respiration > oxidative phosphorylation > NADH dehydrogenase complex > non-core modules
Beta vulgaris, MapMan bin assignment (PLAZA 5.0)

Identifier: 2.4.1.4
Parent bin: Cellular respiration > oxidative phosphorylation > NADH dehydrogenase complex
Child terms with annotated genes: Cellular respiration > oxidative phosphorylation > NADH dehydrogenase complex > non-core modules > alpha subcomplex (10); Cellular respiration > oxidative phosphorylation > NADH dehydrogenase complex > non-core modules > carbonic anhydrase component (gamma-CA) (1); Cellular respiration > oxidative phosphorylation > NADH dehydrogenase complex > non-core modules > component CAL (1); Cellular respiration > oxidative phosphorylation > NADH dehydrogenase complex > non-core modules > beta subcomplex (7); Cellular respiration > oxidative phosphorylation > NADH dehydrogenase complex > non-core modules > component NduFS4 (1); Cellular respiration > oxidative phosphorylation > NADH dehydrogenase complex > non-core modules > component NduFS5 (1); Cellular respiration > oxidative phosphorylation > NADH dehydrogenase complex > non-core modules > component NduFS6 (1); Cellular respiration > oxidative phosphorylation > NADH dehydrogenase complex > non-core modules > component NDUFC1 (1); Cellular respiration > oxidative phosphorylation > NADH dehydrogenase complex > non-core modules > component NDUFC2 (1); Cellular respiration > oxidative phosphorylation > NADH dehydrogenase complex > non-core modules > component P1 (1); Cellular respiration > oxidative phosphorylation > NADH dehydrogenase complex > non-core modules > component P2 (1)

Cellular respiration > oxidative phosphorylation > NADH dehydrogenase complex > non-core modules > alpha subcomplex (10):
EL10Ac1g00247, EL10Ac1g00908, EL10Ac2g02769, EL10Ac2g03144, EL10Ac2g03211, EL10Ac3g05084, EL10Ac3g06748, EL10Ac5g11896, EL10Ac5g12104, EL10Ac9g21174

Cellular respiration > oxidative phosphorylation > NADH dehydrogenase complex > non-core modules > carbonic anhydrase component (gamma-CA) (1):
EL10Ac6g15534

Cellular respiration > oxidative phosphorylation > NADH dehydrogenase complex > non-core modules > component CAL (1):
EL10Ac5g11393

Cellular respiration > oxidative phosphorylation > NADH dehydrogenase complex > non-core modules > beta subcomplex (7):
EL10Ac4g07614, EL10Ac3g06399, EL10Ac5g13047, EL10Ac3g06986, EL10Ac9g21636, EL10Ac5g11436, EL10Ac2g03641

Cellular respiration > oxidative phosphorylation > NADH dehydrogenase complex > non-core modules > component NduFS4 (1):
EL10Ac1g02370

Cellular respiration > oxidative phosphorylation > NADH dehydrogenase complex > non-core modules > component NduFS5 (1):
EL10Ac3g05917

Cellular respiration > oxidative phosphorylation > NADH dehydrogenase complex > non-core modules > component NduFS6 (1):
EL10Ac3g05077

Cellular respiration > oxidative phosphorylation > NADH dehydrogenase complex > non-core modules > component NDUFC1 (1):
EL10Ac1g00522

Cellular respiration > oxidative phosphorylation > NADH dehydrogenase complex > non-core modules > component NDUFC2 (1):
EL10Ac7g17253

Cellular respiration > oxidative phosphorylation > NADH dehydrogenase complex > non-core modules > component P1 (1):
EL10Ac2g02768

Cellular respiration > oxidative phosphorylation > NADH dehydrogenase complex > non-core modules > component P2 (1):
EL10Ac7g15830
